Organism: Desulfopila aestuarii DSM 18488. Proteins placed by automatic annotation (unreviewed entries).

Sub-pathway: (S)-tetrahydrodipicolinate from L-aspartate
Step 1 of 4: aspartate kinase (EC 2.7.2.4). Genes: SAMN02745220_00276 (A0A1M7XWE3)
  L-aspartate + ATP = 4-phospho-L-aspartate + ADP [RHEA:23776]
Step 2 of 4: aspartate-semialdehyde dehydrogenase (EC 1.2.1.11). Genes: SAMN02745220_02254 (A0A1M7Y6Q2)
  L-aspartate 4-semialdehyde + phosphate + NADP(+) = 4-phospho-L-aspartate + NADPH + H(+) [RHEA:24284]
Step 3 of 4: 4-hydroxy-tetrahydrodipicolinate synthase (EC 4.3.3.7). Genes: dapA (SAMN02745220_00361, A0A1M7XWT5)
  L-aspartate 4-semialdehyde + pyruvate = (2S,4S)-4-hydroxy-2,3,4,5-tetrahydrodipicolinate + H2O + H(+) [RHEA:34171]
Step 4 of 4: 4-hydroxy-tetrahydrodipicolinate reductase (EC 1.17.1.8). Genes: dapB (SAMN02745220_00362, A0A1M7XWS7)
  (S)-2,3,4,5-tetrahydrodipicolinate + NADP(+) + H2O = (2S,4S)-4-hydroxy-2,3,4,5-tetrahydrodipicolinate + NADPH + H(+) [RHEA:35331]
  (S)-2,3,4,5-tetrahydrodipicolinate + NAD(+) + H2O = (2S,4S)-4-hydroxy-2,3,4,5-tetrahydrodipicolinate + NADH + H(+) [RHEA:35323]

Sub-pathway: LL-2,6-diaminopimelate from (S)-tetrahydrodipicolinate (aminotransferase route)
Step 1 of 1: LL-diaminopimelate aminotransferase (EC 2.6.1.83). Genes: SAMN02745220_01072 (A0A1M7Y108)
  (2S,6S)-2,6-diaminopimelate + 2-oxoglutarate = (S)-2,3,4,5-tetrahydrodipicolinate + L-glutamate + H2O + H(+) [RHEA:23988]

Sub-pathway: DL-2,6-diaminopimelate from LL-2,6-diaminopimelate
Step 1 of 1: diaminopimelate epimerase (EC 5.1.1.7). Genes: dapF (SAMN02745220_00360, A0A1M7XWW1)
  (2S,6S)-2,6-diaminopimelate = meso-2,6-diaminopimelate [RHEA:15393]

Pathway: L-lysine biosynthesis via DAP pathway (amino-acid biosynthesis) in Desulfopila aestuarii DSM 18488.
